Organism: Brevibacillus fortis. Proteins placed by automatic annotation (unreviewed entries).

Sub-pathway: D-ribose 5-phosphate from beta-D-ribopyranose
Step 2 of 2: ribokinase (EC 2.7.1.15). Genes: rbsK (C7R93_19980, A0A2P7UZF5)
  D-ribose + ATP = D-ribose 5-phosphate + ADP + H(+) [RHEA:13697]

Pathway: D-ribose degradation (carbohydrate metabolism) in Brevibacillus fortis.
